EMBL GEMs Photobacterium gaetbulicola Gung47: Exchange and demand reactions
Organism: Photobacterium gaetbulicola Gung47
263 reactions.

Boundary reactions, extracellular space, both ways: (R)-Propane-1,2-diol; (S)-Propane-1,2-diol; D-Glucose; H2O; 1,4-alpha-D-glucan; 2',3'-Cyclic AMP; 2',3'-Cyclic CMP; 2',3'-Cyclic GMP; 2',3'-Cyclic UMP; 2,3-diaminopropionate; H+; 2 Hydroxymethyl phenol; 2-Phosphoglycolate; L-Leucine; 3'-AMP; 3'-cmp; 3'-GMP; 3-Hydroxypropanoate; 3-Methylbutanoic acid; L-alanine-D-glutamate-meso-2,6-diaminoheptanedioate; 3'-UMP; 4-Hydroxyphenylacetaldehyde; L-Alanine; Chloride; L-alanine-D-glutamate-meso-2,6-diaminoheptanedioate-D-alanine; 5-Dehydro-D-gluconate; Dextrin; Starch; L-Arabinose; 4-Aminobutanoate; Acetoacetate; Acetaldehyde; N-Acetyl-D-galactosamine 1-phosphate; N-Acetyl-D-glucosamine 1-phosphate; N-Acetyl-D-glucosamine; Acetate; Choline; Phosphate; O-Acetyl-L-serine; Adenosine; Inosine; Ammonium; Adenine; Agmatine; 2-Oxoglutarate; L-Malate; D-Alanyl-D-alanine; L-Asparagine; L-Cysteine; D-Alanine; L-Glutamine; Glycine; L-Serine; L-Threonine; L-Arginine; Allantoin; AMP; Cys-Gly; Maltose; Maltotriose; N-Acetyl-D-glucosamine(anhydrous)N-Acetylmuramic acid; D Arabinose; Fe3+; Arbutin; L-Lysine; Ornithine; L-Aspartate; L-Phenylalanine; Potassium; L-Proline; Cellobiose; Methanol; Alpha Methyl D glucoside; Beta Methylglucoside; Butanol; Butanesulfonate; Butyrate (n-C4:0); Calcium; Choline sulfate; N,N'-diacetylchitobiose; Citrate; Magnesium; Mn2+; Co2+; Zinc; Succinate; Formate; Cold adapted KDO(2)-lipid (A); Oxalate; CMP; CO2; L-Carnitine; Cytosine; Cu2+; Hydrogen cyanide; O2; L-Glutamate; Cytidine; Deoxyadenosine; Deoxyinosine; DAMP; Decanoate (n-C10:0); DCMP; Deoxycytidine; Dodecanoate (n-C12:0); DGMP; Deoxyguanosine; DIMP; D-Lactate; Dimethyl sulfide; Dimethyl sulfoxide; DTMP; DUMP; Deoxyuridine; D-Galacturonate; Hexadecanoate (n-C16:0); Hexadecenoate (n-C16:1); Octadecanoate (n-C18:0); Octadecenoate (n-C18:1); Tetradecanoate (n-C14:0); Ethanolamine; Ethanesulfonate; Ethanol; H2; D-Fructose 6-phosphate; Formaldehyde; Fe2+; Enterochelin; Fe-enterobactin; Formamide; D-Fructose; D-Fructuronate; Fumarate; D-Glucose 1-phosphate; Sn-Glycero-3-phosphocholine; Sn-Glycero-3-phosphoethanolamine; Glycerophosphoglycerol; Sn-Glycero-3-phospho-1-inositol; Glycerophosphoserine; D-Glucose 6-phosphate; Alpha-D-Galactose 1-phosphate; D-Galactose; Beta D-Galactose; D-Galactonate; Galactitol; D-Glucosamine 6-phosphate; Reduced glutathione; D-Gluconate; D-Glucuronate 1-phosphate; D-Glucuronate.

Boundary reactions, extracellular space, both ways: Glycerol 3-phosphate; D-Glyceraldehyde; Glycine betaine; Glycerol 2-phosphate; Glycolate; Glycerol; 4-Amino-4-deoxy-L-arabinose modified core oligosaccharide lipid A (G. metallireducens, variant 1); GMP; Guanosine; Oxidized glutathione; Hydrogen peroxide; Guanine; Hydrogen sulfide; 3-hydroxycinnamic acid; L-Histidine; L-Homoserine; 4-Hydroxyphenylacetate; Hydroquinone; Hypoxanthine; Hexanoate (n-C6:0); Taurine; Isobutyrate; L-Idonate; L-Isoleucine; IMP; Indole; Myo-Inositol; Isethionic acid; KDO(2)-lipid IV(A); Lactose; L-alanine-D-glutamate; L-alanine-L-glutamate; KDO(2)-lipid (A); L-Lactate; Laminaribiose; Laminarin (n=30 repeat units, beta -1,3 glc); Maltoheptaose; Maltohexaose; Maltopentaose; Maltotetraose; D-Mannose 6-phosphate; D-Mannose; 2(alpha-D-Mannosyl)-D-glycerate; Mannotetraose; Melibiose; L-Methionine; D-Mannitol; Molybdate; Methanesulfonate; Nitrous oxide; Nicotinate; NMN; Nitrite; UMP; N Ribosylnicotinamide C11H15N2O5; Nitrate; Nitric oxide; Uridine; Octanoate (n-C8:0); Phenylacetaldehyde; (R)-Pantothenate; Propionate (n-C3:0); Phenylpropanoate; L-Prolinylglycine; Putrescine; Pyridoxamine; Pyruvate; Quinate; UDPglucose; Sulfate; Urate; L-Tryptophan; L-Tyrosine; L-Valine; Raffinose; Spermidine; Thiocyanate; UDPgalactose; Urea; D-Ribose; Salmochelin-S4; Salicin; Sulfite; Sulfur; Sucrose; D-tartrate; Tetrathionate; Thiamin; Thymidine; Trimethylamine; Trimethylamine N-oxide; Toluene; Trehalose; Thiosulfate; Tetradecenoate (n-C14:1); Tyramine; UDP-N-acetyl-D-glucosamine; UDP-N-acetyl-D-galactosamine; UDP-D-glucuronate; Uracil; Xanthine; Xanthosine 5'-phosphate; Xanthosine; D-Xylose.

Boundary reactions, cytosol, leaves the system: 2-Octaprenyl-6-hydroxyphenol; P-Cresol; 4-Hydroxy-benzyl alcohol; 5'-deoxyribose; Bis-molybdopterin guanine dinucleotide; Heme O; 4-hydroxy-5-methyl-3(2H)-furanone; Lipoate (protein bound); Siroheme.